EMBL GEMs Actinomyces vulturis VUL7: Lipopolysaccharide Biosynthesis / Recycling
Organism: Actinomyces vulturis VUL7
4 reactions.
The model file names no subsystems; reactions are grouped by the subsystem or pathway that their identifiers have in BiGG, VMH, KEGG or MetaCyc, so a group may be only a fragment of its pathway.

1. Galactosyltransferase LPS O antigen biosynthesis
   Undecaprenyl phosphate + UDPgalactose -> UMP + Undecaprenyl-diphosphate-galactose  (cytosol)

2. Rhamnosyl transferase LPS O antigen biosynthesis
   DTDP-L-rhamnose + Undecaprenyl-diphosphate-galactose -> DTDP + H+ + Undecaprenyl-diphosphate-galactose-rhamnose  (cytosol)

3. Mannosyl transferase LPS O antigen biosynthesis
   GDP-D-mannose + Undecaprenyl-diphosphate-galactose-rhamnose -> GDP + H+ + Undecaprenyl-diphosphate-galactose-rhamnose-mannose  (cytosol)

4. Abequosyl transferase LPS O antigen biosynthesis
   Undecaprenyl-diphosphate-galactose-rhamnose-mannose + CDP-abequose -> CDP + H+ + Undecaprenyl diphosphate galactose-rhamnose-mannose-abequose  (cytosol)